Organism: Cucumis sativus
Source: MapMan bin assignment (MapMan store resource 536)

Genes assigned to this bin (3):
- csav3_2g007670
- csav3_5g033550
- csav3_5g038780

MapMan bin: RNA biosynthesis > organelle machinery > RNA polymerase activities > nuclear-encoded organellar RNA polymerase (NEP)
Identifier: 15.6.1.1
Parent bin: RNA biosynthesis > organelle machinery > RNA polymerase activities
